A KEGG organism pathway
Organism: Cyanistes caeruleus (blue tit) (Eukaryotes > Animals > Birds > Passeriformes)
Projected from a reference pathway through KEGG orthologs, so not all of it need apply to this organism.

## Genes
- MRPS2 (111942974): 28S ribosomal protein S2, mitochondrial [K02967]
- MRPS5 (111926648): 28S ribosomal protein S5, mitochondrial [K02988]
- MRPS6 (111929244): 28S ribosomal protein S6, mitochondrial [K02990]
- MRPS7 (111937548): 28S ribosomal protein S7, mitochondrial [K02992]
- MRPS9 (111922674): 28S ribosomal protein S9, mitochondrial [K02996]
- MRPS10 (111926156): 28S ribosomal protein S10, mitochondrial isoform X1 [K02946]
- MRPS11 (111946045): 28S ribosomal protein S11, mitochondrial [K02948]
- MRPS12 (111943423): 28S ribosomal protein S12, mitochondrial [K02950]
- MRPS14 (111932573): 28S ribosomal protein S14, mitochondrial [K02954]
- MRPS15 (111938993): 28S ribosomal protein S15, mitochondrial [K02956]
- MRPS17 (111937721): 28S ribosomal protein S17, mitochondrial [K02961]
- MRPS18A (111927563): 39S ribosomal protein S18a, mitochondrial [K02963]
- MRPS18C (111928943): 28S ribosomal protein S18c, mitochondrial [K02963]
- MRPS21 (111944754): 28S ribosomal protein S21, mitochondrial isoform X1 [K02970]
- RPS2 (111936178): 40S ribosomal protein S2 [K02981]
- RPS3 (111930938): 40S ribosomal protein S3 [K02985]
- RPS3A (111927822): 40S ribosomal protein S3a [K02984]
- RPS4X (111929322): 40S ribosomal protein S4, X isoform [K02987]
- RPS5 (111944828): 40S ribosomal protein S5 [K02989]
- RPS6 (111940657): 40S ribosomal protein S6 [K02991]
- RPS7 (111925928): 40S ribosomal protein S7 [K02993]
- RPS8 (111932907): 40S ribosomal protein S8 [K02995]
- RPS9 (111944067): 40S ribosomal protein S9 [K02997]
- RPS10 (111939753): 40S ribosomal protein S10 [K02947]
- RPS11 (111943760): 40S ribosomal protein S11 [K02949]
- RPS12 (111927682): 40S ribosomal protein S12 [K02951]
- RPS13 (111930703): 40S ribosomal protein S13 [K02953]
- RPS14 (111944059): 40S ribosomal protein S14 [K02955]
- RPS15 (111940301): 40S ribosomal protein S15 [K02958]
- RPS15A (111935984): 40S ribosomal protein S15a [K02957]
- RPS16 (111933190): 40S ribosomal protein S16 [K02960]
- RPS17 (111933917): 40S ribosomal protein S17 [K02962]
- RPS18 (111942359): 40S ribosomal protein S18 [K02964]
- RPS19 (111943550): 40S ribosomal protein S19 [K02966]
- RPS20 (111945307): 40S ribosomal protein S20 [K02969]
- RPS21 (111938066): 40S ribosomal protein S21 [K02971]
- RPS23 (111941573): 40S ribosomal protein S23 [K02973]
- RPS24 (111931039): 40S ribosomal protein S24 isoform X1 [K02974]
- RPS25 (111945412): 40S ribosomal protein S25 [K02975]
- RPS26 (111944499): 40S ribosomal protein S26 [K02976]
- RPS27L (111934318): 40S ribosomal protein S27-like [K02978]
- RPS27A (111926401): ubiquitin-40S ribosomal protein S27a [K02977]
- RPS28 (111940207): 40S ribosomal protein S28 [K02979]
- RPS29 (111929630): 40S ribosomal protein S29 [K02980]
- 111942027: 40S ribosomal protein S30-like [K02983]
- FAU (111942369): 40S ribosomal protein S30 [K02983]
- RPSA (111944679): 40S ribosomal protein SA isoform X1 [K02998]
- MRPL1 (111943402): LOW QUALITY PROTEIN: 39S ribosomal protein L1, mitochondrial [K02863]
- MRPL2 (111943654): 39S ribosomal protein L2, mitochondrial [K02886]
- MRPL3 (111935350): 39S ribosomal protein L3, mitochondrial-like [K02906]
- MRPL3 (111923542): 39S ribosomal protein L3, mitochondrial [K02906]
- MRPL12 (111945755): 39S ribosomal protein L12, mitochondrial [K02935]
- MRPL9 (111946128): 39S ribosomal protein L9, mitochondrial [K02939]
- MRPL13 (111925086): 39S ribosomal protein L13, mitochondrial [K02871]
- MRPL14 (111927559): 39S ribosomal protein L14, mitochondrial [K02874]
- MRPL15 (111924726): 39S ribosomal protein L15, mitochondrial [K02876]
- MRPL16 (111930616): 39S ribosomal protein L16, mitochondrial isoform X1 [K02878]
- MRPL18 (111927700): 39S ribosomal protein L18, mitochondrial [K02881]
- MRPL19 (111927436): 39S ribosomal protein L19, mitochondrial [K02884]
- MRPL20 (111938651): 39S ribosomal protein L20, mitochondrial [K02887]
- MRPL21 (111930390): 39S ribosomal protein L21, mitochondrial [K02888]
- MRPL22 (111935499): 39S ribosomal protein L22, mitochondrial [K02890]
- MRPL23 (111930770): 39S ribosomal protein L23, mitochondrial isoform X1 [K02892]
- MRPL24 (111942661): 39S ribosomal protein L24, mitochondrial [K02895]
- MRPL27 (111937348): 39S ribosomal protein L27, mitochondrial [K02899]
- MRPL28 (111936252): 39S ribosomal protein L28, mitochondrial [K02902]
- MRPL30 (111922063): 39S ribosomal protein L30, mitochondrial [K02907]
- MRPL32 (111943780): 39S ribosomal protein L32, mitochondrial [K02911]
- MRPL33 (111927630): 39S ribosomal protein L33, mitochondrial isoform X1 [K02913]
- MRPL34 (111922269): 39S ribosomal protein L34, mitochondrial [K02914]
- MRPL35 (111927726): 39S ribosomal protein L35, mitochondrial [K02916]
- RPL3 (111931197): 60S ribosomal protein L3 [K02925]
- RPL3L (111936177): 60S ribosomal protein L3-like isoform X1 [K02925]
- RPL4 (111945176): 60S ribosomal protein L4 [K02930]
- RPL5 (111932796): 60S ribosomal protein L5 [K02932]
- RPL6 (111936432): 60S ribosomal protein L6 [K02934]
- RPL7 (111924784): 60S ribosomal protein L7 [K02937]
- RPL7A (111937032): 60S ribosomal protein L7a [K02936]
- RPL8 (111926936): 60S ribosomal protein L8 [K02938]
- RPL9 (111928094): 60S ribosomal protein L9 [K02940]
- RPL10A (111939614): 60S ribosomal protein L10a [K02865]
- RPL11 (111939128): 60S ribosomal protein L11 [K02868]
- RPL12 (111945745): 60S ribosomal protein L12 [K02870]
- RPL13 (111944740): 60S ribosomal protein L13 [K02873]
- RPL13A (111946096): 60S ribosomal protein L13a [K02872]
- RPL14 (111923888): 60S ribosomal protein L14 [K02875]
- RPL15 (111923478): 60S ribosomal protein L15 [K02877]
- RPL17 (111941016): 60S ribosomal protein L17 [K02880]
- RPL18 (111943643): 60S ribosomal protein L18 [K02883]
- RPL18A (111945335): 60S ribosomal protein L18a [K02882]
- RPL19 (111942570): 60S ribosomal protein L19 [K02885]
- RPL21 (111943558): 60S ribosomal protein L21 [K02889]
- RPL22L1 (111933592): 60S ribosomal protein L22-like 1 [K02891]
- RPL22 (111938610): 60S ribosomal protein L22 [K02891]
- RPL23 (111939986): 60S ribosomal protein L23 [K02894]
- RPL23A (111937764): 60S ribosomal protein L23a [K02893]
- RSL24D1 (111933888): probable ribosome biogenesis protein RLP24 [K02896]
- RPL24 (111940097): 60S ribosomal protein L24 [K02896]
- RPL26L1 (111935432): 60S ribosomal protein L26-like 1 [K02898]
- RPL27 (111944960): 60S ribosomal protein L27 [K02901]
- RPL27A (111930544): 60S ribosomal protein L27a [K02900]
- RPL28 (111922015): 60S ribosomal protein L28 [K02903]
- RPL29 (111935167): 60S ribosomal protein L29 [K02905]
- RPL30 (111924518): 60S ribosomal protein L30 [K02908]
- RPL31 (111922207): 60S ribosomal protein L31 [K02910]
- RPL32 (111934909): 60S ribosomal protein L32 [K02912]
- RPL34 (111927768): 60S ribosomal protein L34 [K02915]
- RPL35 (111944424): 60S ribosomal protein L35 [K02918]
- RPL36 (111940336): 60S ribosomal protein L36 [K02920]
- RPL37 (111941378): 60S ribosomal protein L37 [K02922]
- RPL37A (111931747): 60S ribosomal protein L37a [K02921]
- RPL38 (111943723): 60S ribosomal protein L38 [K02923]
- RPL39 (111928661): 60S ribosomal protein L39 [K02924]
- RPL36A (111929396): 60S ribosomal protein L36a [K02929]
- RPLP0 (111936594): 60S acidic ribosomal protein P0 [K02941]
- RPLP1 (111925176): 60S acidic ribosomal protein P1 [K02942]
- RPLP2 (111930734): 60S acidic ribosomal protein P2 [K02943]
- 111942834: 18S ribosomal RNA [K01979]
- 111942835: 28S ribosomal RNA [K01982]
- 111933796: 5S ribosomal RNA [K01981]
- 111942649: 5.8S ribosomal RNA [K01986]

This pathway is Ribosome - Cyanistes caeruleus (blue tit).
KEGG pathway ccae03010
Class: Genetic Information Processing > Translation
